CTP biosynthesis via de novo pathway in Streptomyces kanamyceticus

Class: Pyrimidine metabolism. Proteins placed by automatic annotation (unreviewed entries).

Sub-pathway: UDP from UMP (UMPK route)
Step 1 of 1: UMP kinase (EC 2.7.4.22). Genes: pyrH (CP970_12095, A0A5J6GCH4)
  UMP + ATP = UDP + ADP [RHEA:24400]

Sub-pathway: CTP from UDP
Step 2 of 2: CTP synthase (glutamine hydrolyzing) (EC 6.3.4.2). Genes: pyrG (CP970_34295, A0A5J6GLK1)
  UTP + L-glutamine + ATP + H2O = CTP + L-glutamate + ADP + phosphate + 2 H(+) [RHEA:26426]
  L-glutamine + H2O = L-glutamate + NH4(+) [RHEA:15889]
  UTP + NH4(+) + ATP = CTP + ADP + phosphate + 2 H(+) [RHEA:16597]
